L-proline biosynthesis in Hucho hucho

Class: Amino-acid biosynthesis. Proteins placed by automatic annotation (unreviewed entries).

Sub-pathway: L-glutamate 5-semialdehyde from L-glutamate
Step 2 of 2: glutamate-5-semialdehyde dehydrogenase (EC 1.2.1.41). Genes: ENSHHUG00000032505.1 (A0A4W5NSY9)
  L-glutamate 5-semialdehyde + phosphate + NADP(+) = L-glutamyl 5-phosphate + NADPH + H(+) [RHEA:19541]
Step 2 of 2: glutamate-5-semialdehyde dehydrogenase (EC 1.2.1.41); glutamate 5-kinase (EC 2.7.2.11). Genes: ENSHHUG00000029022.1 (A0A4W5NCY4), ENSHHUG00000051751.1 (A0A4W5RLS5)
  L-glutamate 5-semialdehyde + phosphate + NADP(+) = L-glutamyl 5-phosphate + NADPH + H(+) [RHEA:19541]
  L-glutamate + ATP = L-glutamyl 5-phosphate + ADP [RHEA:14877]

Sub-pathway: L-proline from L-glutamate 5-semialdehyde
Step 1 of 1: pyrroline-5-carboxylate reductase (EC 1.5.1.2). Genes: ENSHHUG00000007809.1 (A0A4W5K9V9), ENSHHUG00000037002.1 (A0A4W5PKF4), ENSHHUG00000051690.1 (A0A4W5RTM3)
  L-proline + NAD(+) = (S)-1-pyrroline-5-carboxylate + NADH + 2 H(+) [RHEA:14105]
  L-proline + NADP(+) = (S)-1-pyrroline-5-carboxylate + NADPH + 2 H(+) [RHEA:14109]
Step 1 of 1: pyrroline-5-carboxylate reductase (EC 1.5.1.2). Genes: ENSHHUG00000008884.1 (A0A4W5KSX0), ENSHHUG00000037002.1 (A0A4W5PKE8), ENSHHUG00000051690.1 (A0A4W5RTW9)
  L-proline + NADP(+) = (S)-1-pyrroline-5-carboxylate + NADPH + 2 H(+) [RHEA:14109]
  L-proline + NAD(+) = (S)-1-pyrroline-5-carboxylate + NADH + 2 H(+) [RHEA:14105]

Not placed at a step:
Other members. Genes: ENSHHUG00000000700.1 (A0A4W5JDP7), ENSHHUG00000008884.1 (A0A4W5KB26), ENSHHUG00000015002.1 (A0A4W5LDH7)
